Gut microbiome atlas model msp_1743: Amino sugar and nucleotide sugar metabolism
Organism: unclassified Christensenellaceae-Catabacteriaceae (metagenomic species pangenome msp_1743)
9 reactions.
The model file names no subsystems; reactions are grouped by the subsystem or pathway that their identifiers have in BiGG, VMH, KEGG or MetaCyc, so a group may be only a fragment of its pathway.

1. Hexosaminidase (rxn00016), EC 3.2.1.52
   H2O + Chitobiose → 2 N-Acetyl-D-glucosamine  (cytosol)

2. N-Acetylneuraminate pyruvate-lyase (rxn01322), EC 4.1.3.3
   Neu5Ac ⇌ Pyruvate + N-Acetyl-D-mannosamine  (cytosol)

3. D-Glucosamine 1-phosphate 1,6-phosphomutase (rxn01485), EC 5.4.2.10, 5.4.2.2
   D-Glucosamine1-phosphate ⇌ D-Glucosamine phosphate  (cytosol)

4. Acetyl-CoA:D-glucosamine-1-phosphate N-acetyltransferase (rxn03638), EC 2.3.1.157, 2.3.1.4
   Acetyl-CoA + D-Glucosamine1-phosphate → CoA + H+ + N-Acetyl-D-glucosamine1-phosphate  (cytosol)

5. UTP:N-acetyl-alpha-D-glucosamine-1-phosphate uridylyltransferase (rxn00293), EC 2.7.7.23
   UTP + N-Acetyl-D-glucosamine1-phosphate ⇌ PPi + UDP-N-acetylglucosamine  (cytosol)

6. UDP-N-acetyl-D-glucosamine 2-epimerase (rxn00297), EC 5.1.3.14
   UDP-N-acetylglucosamine ⇌ UDP-N-acetyl-D-mannosamine  (cytosol)

7. rxn01953, EC 3.1.4.-, 5.1.3.14
   H2O + UDP-N-acetyl-D-mannosamine → UDP + N-Acetyl-D-mannosamine  (cytosol)

8. Phosphoenolpyruvate:UDP-N-acetyl-D-glucosamine (rxn00461), EC 2.5.1.7
   UDP-N-acetylglucosamine + Phosphoenolpyruvate ⇌ Phosphate + H+ + UDP-N-acetylglucosamine enolpyruvate  (cytosol)

9. UDP-N-acetylmuramate:NADP+ oxidoreductase (rxn02285), EC 1.1.1.158
   NADPH + H+ + UDP-N-acetylglucosamine enolpyruvate → NADP + UDP-MurNAc  (cytosol)